5-oxo-L-proline metabolism in Hapterophycus canaliculatus
Subsystem of phaeogem Hapterophycus canaliculatus MALE, a genome-scale metabolic model of Hapterophycus canaliculatus. It holds 5 reactions and 31 genes.

1. RXN-19022
   γ-L-glutamyl 5-phosphate -> phosphate + H+ + 5-oxo-L-proline  (cytosol)

2. 5-Oxoproline amidohydrolase (ATP-hydrolysing) (5-OXOPROLINASE-ATP-HYDROLYSING-RXN)
   ATP + 5-oxo-L-proline + 2 H2O -> H+ + L-glutamate + phosphate + ADP  (cytosol)
   Genes: (H_canaliculatus_M_contigs12714_1_1) or (H_canaliculatus_M_contigs44210_1_1 and H_canaliculatus_M_contigs3836_1_2 and H_canaliculatus_M_contigs11407_1_1 and H_canaliculatus_M_contigs76306_1_1 and H_canaliculatus_M_contigs7439_1_3 and H_canaliculatus_M_contigs4882_1_1) or (H_canaliculatus_M_contigs2690_2_1) or (H_canaliculatus_M_contigs3520_1_1) or (H_canaliculatus_M_contigs44210_1_1) or (H_canaliculatus_M_contigs3836_1_2) or (H_canaliculatus_M_contigs14461_1_1) or (H_canaliculatus_M_contigs7439_1_3 and H_canaliculatus_M_contigs11407_1_1 and H_canaliculatus_M_contigs4882_1_1) or (H_canaliculatus_M_contigs3836_1_2 and H_canaliculatus_M_contigs44210_1_1 and H_canaliculatus_M_contigs76306_1_1) or (H_canaliculatus_M_contigs37936_1_1 and H_canaliculatus_M_contigs43216_1_1) or (H_canaliculatus_M_contigs76306_1_1) or (H_canaliculatus_M_contigs4882_1_1) or (H_canaliculatus_M_contigs11407_1_1) or (H_canaliculatus_M_contigs7439_1_3 and H_canaliculatus_M_contigs4882_1_1) or (H_canaliculatus_M_contigs37936_1_1 and H_canaliculatus_M_contigs16977_1_1 and H_canaliculatus_M_contigs3520_1_1 and H_canaliculatus_M_contigs43216_1_1) or (H_canaliculatus_M_contigs16977_1_1) or (H_canaliculatus_M_contigs43216_1_1) or (H_canaliculatus_M_contigs77513_1_1) or (H_canaliculatus_M_contigs7439_1_3) or (H_canaliculatus_M_contigs75991_1_1) or (H_canaliculatus_M_contigs57488_1_1) or (H_canaliculatus_M_contigs44210_1_1 and H_canaliculatus_M_contigs76306_1_1) or (H_canaliculatus_M_contigs37936_1_1) or (H_canaliculatus_M_contigs2690_2_1 and H_canaliculatus_M_contigs77513_1_1) or (H_canaliculatus_M_contigs30030_2_1)

3. glutaminyl-peptide cyclotransferase (RXN-19145)
   a [protein] with an N-terminal L-glutamine -> a [protein] with an N-terminal 5-oxo-L-proline + ammonium  (cytosol)
   Genes: (H_canaliculatus_M_contigs4554_2_1) or (H_canaliculatus_M_contigs41154_1_1)

4. 5-oxoprolyl-peptidase (PYROGLUTAMYL-PEPTIDASE-I-RXN)
   a [protein] with an N-terminal 5-oxo-L-proline + H2O -> 5-oxo-L-proline + a peptide  (cytosol)
   Genes: (H_canaliculatus_M_contigs34446_2_1 and H_canaliculatus_M_contigs71446_1_1) or (H_canaliculatus_M_contigs5125_1_1) or (H_canaliculatus_M_contigs51313_1_1) or (H_canaliculatus_M_contigs42983_1_1) or (H_canaliculatus_M_contigs54912_1_1) or (H_canaliculatus_M_contigs4141_1_1) or (H_canaliculatus_M_contigs42983_1_1 and H_canaliculatus_M_contigs5125_1_1 and H_canaliculatus_M_contigs34446_1_1 and H_canaliculatus_M_contigs34446_2_1 and H_canaliculatus_M_contigs71446_1_1 and H_canaliculatus_M_contigs5125_2_1 and H_canaliculatus_M_contigs51313_1_1 and H_canaliculatus_M_contigs4141_1_1) or (H_canaliculatus_M_contigs30181_1_2 and H_canaliculatus_M_contigs14469_1_1) or (H_canaliculatus_M_contigs457_2_1 and H_canaliculatus_M_contigs54912_1_1)

5. RXN-19146
   a [protein] with an N-terminal L-glutamate -> a [protein] with an N-terminal 5-oxo-L-proline + H2O  (cytosol)

Genes: H_canaliculatus_M_contigs12714_1_1, H_canaliculatus_M_contigs44210_1_1, H_canaliculatus_M_contigs3836_1_2, H_canaliculatus_M_contigs11407_1_1, H_canaliculatus_M_contigs76306_1_1, H_canaliculatus_M_contigs7439_1_3, H_canaliculatus_M_contigs4882_1_1, H_canaliculatus_M_contigs2690_2_1, H_canaliculatus_M_contigs3520_1_1, H_canaliculatus_M_contigs14461_1_1, H_canaliculatus_M_contigs37936_1_1, H_canaliculatus_M_contigs43216_1_1, H_canaliculatus_M_contigs16977_1_1, H_canaliculatus_M_contigs77513_1_1, H_canaliculatus_M_contigs75991_1_1, H_canaliculatus_M_contigs57488_1_1, H_canaliculatus_M_contigs30030_2_1, H_canaliculatus_M_contigs34446_2_1, H_canaliculatus_M_contigs71446_1_1, H_canaliculatus_M_contigs5125_1_1, H_canaliculatus_M_contigs51313_1_1, H_canaliculatus_M_contigs42983_1_1, H_canaliculatus_M_contigs54912_1_1, H_canaliculatus_M_contigs4141_1_1, H_canaliculatus_M_contigs34446_1_1, H_canaliculatus_M_contigs5125_2_1, H_canaliculatus_M_contigs30181_1_2, H_canaliculatus_M_contigs14469_1_1, H_canaliculatus_M_contigs457_2_1, H_canaliculatus_M_contigs4554_2_1, H_canaliculatus_M_contigs41154_1_1